# Glyoxylate and dicarboxylate metabolism - Ectothiorhodospira haloalkaliphila
KEGG pathway hhc00630
Organism: Ectothiorhodospira haloalkaliphila (Prokaryotes > Bacteria > other Gammaproteobacteria > Ectothiorhodospira)
The steps and any description are KEGG's general ones. This genome's genes are matched to them by orthology.
Only part of this genome's gene assignments is listed here.
Class: Metabolism > Carbohydrate metabolism

## Glyoxylate cycle (module M00012, complete in this genome)
(1) Acetyl-CoA + Oxaloacetate <=> Citrate. Citrate + CoA <=> Acetyl-CoA + H2O + Oxaloacetate (R00351, EC 2.3.3.1, 2.3.3.5). Catalysed by citrate synthase: gltA (M911_10520); 2-methylcitrate synthase: M911_07945, M911_07950.
(2) Citrate <=> cis-Aconitate. Citrate <=> cis-Aconitate + H2O (R01325, EC 4.2.1.3). Catalysed by aconitate hydratase: acnA (M911_09060); aconitate hydratase 2 / 2-methylisocitrate dehydratase: M911_09055.
(3) cis-Aconitate <=> Isocitrate. Isocitrate <=> cis-Aconitate + H2O (R01900, EC 4.2.1.3). Catalysed by aconitate hydratase: acnA; aconitate hydratase 2 / 2-methylisocitrate dehydratase: M911_09055.
(4) Isocitrate => Glyoxylate. Isocitrate <=> Succinate + Glyoxylate (R00479, EC 4.1.3.1). Catalysed by isocitrate/methylisocitrate lyase: M911_09545.
(5) Acetyl-CoA + Glyoxylate <=> (S)-Malate. (S)-Malate + CoA <=> Acetyl-CoA + H2O + Glyoxylate (R00472, EC 2.3.3.9). Catalysed by malate synthase: M911_06005.
(6) (S)-Malate <=> Oxaloacetate. (S)-Malate + NAD+ <=> Oxaloacetate + NADH + H+ (R00342, EC 1.1.1.37). Catalysed by malate dehydrogenase: M911_15375.

## Further reactions
  Acetyl-CoA => Acetoacetyl-CoA. 2 Acetyl-CoA <=> CoA + Acetoacetyl-CoA (R00238, EC 2.3.1.9). Catalysed by acetyl-CoA C-acetyltransferase: M911_13575.
  Acetoacetyl-CoA => (R)-3-Hydroxybutanoyl-CoA. (R)-3-Hydroxybutanoyl-CoA + NADP+ <=> Acetoacetyl-CoA + NADPH + H+ (R01977, EC 1.1.1.36). Catalysed by acetoacetyl-CoA reductase: M911_13560.
  D-Ribulose 1,5-bisphosphate => 2-Phosphoglycolate + 3-Phospho-D-glycerate. D-Ribulose 1,5-bisphosphate + Oxygen <=> 3-Phospho-D-glycerate + 2-Phosphoglycolate (R03140, EC 4.1.1.39). Catalysed by ribulose-bisphosphate carboxylase large chain: rbcL (M911_12300), M911_12380, rbcL (M911_13230); ribulose-bisphosphate carboxylase small chain: M911_12305, M911_13235, M911_16210.
  2-Phosphoglycolate => Glycolate. 2-Phosphoglycolate + H2O <=> Glycolate + Orthophosphate (R01334, EC 3.1.3.18). Catalysed by phosphoglycolate phosphatase: M911_06375, M911_14700.
  Glycolate + Oxygen <=> Glyoxylate + Hydrogen peroxide (R00475, EC 1.1.3.15). Catalysed by glycolate dehydrogenase FAD-linked subunit: M911_07975; glycolate dehydrogenase FAD-binding subunit: glcE (M911_08490); glycolate dehydrogenase iron-sulfur subunit: M911_01545, glcF (M911_08485).
  Glyoxylate + L-Glutamate => 2-Oxoglutarate + Glycine. Glycine + 2-Oxoglutarate <=> Glyoxylate + L-Glutamate (R00372, EC 2.6.1.44). Catalysed by alanine-glyoxylate transaminase / serine-glyoxylate transaminase / serine-pyruvate transaminase: M911_08480.
  Glyoxylate => Glycine. L-Alanine + Glyoxylate <=> Pyruvate + Glycine (R00369, EC 2.6.1.44). Catalysed by alanine-glyoxylate transaminase / serine-glyoxylate transaminase / serine-pyruvate transaminase: M911_08480.
  Glycine => L-Serine. 5,10-Methylenetetrahydrofolate + Glycine + H2O <=> Tetrahydrofolate + L-Serine (R00945, EC 2.1.2.1). Catalysed by glycine hydroxymethyltransferase: glyA (M911_08550).
  L-Serine + Glyoxylate <=> Hydroxypyruvate + Glycine (R00588, EC 2.6.1.45). Catalysed by alanine-glyoxylate transaminase / serine-glyoxylate transaminase / serine-pyruvate transaminase: M911_08480.
  Hydroxypyruvate => D-Glycerate. D-Glycerate + NAD+ <=> Hydroxypyruvate + NADH + H+ (R01388, EC 1.1.1.29). Catalysed by glycerate dehydrogenase: M911_12425.
  Glycine => Ammonia. Glycine + Tetrahydrofolate + NAD+ <=> 5,10-Methylenetetrahydrofolate + Ammonia + CO2 + NADH + H+ (R01221, EC 1.4.1.27). Catalysed by glycine cleavage system P protein (glycine dehydrogenase) subunit 2: M911_13690; dihydrolipoyl dehydrogenase: M911_00495, M911_12495, M911_14750; glycine cleavage system T protein (aminomethyltransferase): M911_13720; glycine cleavage system H protein: M911_11210.
  Glycolate => Glyoxylate. Glycolate + Acceptor <=> Glyoxylate + Reduced acceptor (R00476, EC 1.1.99.14). Catalysed by glycolate dehydrogenase FAD-linked subunit: M911_07975; glycolate dehydrogenase FAD-binding subunit: glcE; glycolate dehydrogenase iron-sulfur subunit: M911_01545, glcF.
  Glycolate <=> Glyoxylate. Glycolate + NAD+ <=> Glyoxylate + NADH + H+ (R00717, EC 1.1.1.29). Catalysed by glycerate dehydrogenase: M911_12425.
  L-Glutamate => L-Glutamine. ATP + L-Glutamate + Ammonia <=> ADP + Orthophosphate + L-Glutamine (R00253, EC 6.3.1.2). Catalysed by glutamine synthetase: glnA (M911_16515).
  L-Glutamine + 2-Oxoglutarate => L-Glutamate. 2 L-Glutamate + 2 Oxidized ferredoxin <=> L-Glutamine + 2-Oxoglutarate + 2 Reduced ferredoxin + 2 H+ (R00021, EC 1.4.7.1). Catalysed by glutamate synthase (ferredoxin): M911_14505.
  D-Glycerate <=> 2-Hydroxy-3-oxopropanoate. D-Glycerate + NAD+ <=> 2-Hydroxy-3-oxopropanoate + NADH + H+ (R01745, EC 1.1.1.60). Catalysed by 2-hydroxy-3-oxopropionate reductase: M911_09655.
  D-Glycerate <=> 2-Hydroxy-3-oxopropanoate. D-Glycerate + NADP+ <=> 2-Hydroxy-3-oxopropanoate + NADPH + H+ (R01747, EC 1.1.1.60). Catalysed by 2-hydroxy-3-oxopropionate reductase: M911_09655.
  D-Glycerate => 2-Phospho-D-glycerate. D-Glycerate + ATP <=> 2-Phospho-D-glycerate + ADP (R08572, EC 2.7.1.165). Catalysed by glycerate 2-kinase: M911_03850.
  Acetate => Acetyl-CoA. ATP + Acetate + CoA <=> AMP + Diphosphate + Acetyl-CoA (R00235, EC 6.2.1.1). Catalysed by acetyl-CoA synthetase: M911_06660.
  N-Formylderivatives => Formate. 10-Formyltetrahydrofolate + H2O <=> Formate + Tetrahydrofolate (R00944, EC 3.5.1.10). Catalysed by formyltetrahydrofolate deformylase: M911_09530.

## Modules complete in this genome
  Glyoxylate cycle (M00012)
